Pathway: Folate transport and metabolism - Ictalurus punctatus (channel catfish)
KEGG pathway ipu04981
Organism: Ictalurus punctatus (channel catfish) (Eukaryotes > Animals > Fishes > Siluriformes)
Genes are placed on KEGG's reference pathway by orthology. The organism may not use every step.
Class: Organismal Systems > Digestive system

Genes:
* zgc:153031 (100528606): zgc:153031 [K00287; EC 1.5.1.3]
* dhfr (108255600): dihydrofolate reductase [K00287; EC 1.5.1.3]
* mthfd1a (108257577): C-1-tetrahydrofolate synthase, cytoplasmic [K00288; EC 1.5.1.5, 3.5.4.9, 6.3.4.3]
* mthfd1b (108269612): C-1-tetrahydrofolate synthase, cytoplasmic [K00288; EC 1.5.1.5, 3.5.4.9, 6.3.4.3]
* bhmt (108279028): betaine--homocysteine S-methyltransferase 1 [K00544; EC 2.1.1.5]
* zgc:172121 (108271828): homocysteine S-methyltransferase YbgG [K00547; EC 2.1.1.10]
* mtr (108274080): methionine synthase isoform X1 [K00548; EC 2.1.1.13]
* tyms (108268181): thymidylate synthase [K00560; EC 2.1.1.45]
* 108257062: serine hydroxymethyltransferase, cytosolic [K00600; EC 2.1.2.1]
* 108257064: serine hydroxymethyltransferase, cytosolic isoform X2 [K00600; EC 2.1.2.1]
* shmt2 (108272046): serine hydroxymethyltransferase, mitochondrial [K00600; EC 2.1.2.1]
* fpgs (108278754): folylpolyglutamate synthase, mitochondrial [K01930; EC 6.3.2.17]
* mthfs (100528421): 5,10-methenyltetrahydrofolate synthetase (5-formyltetrahydrofolate cyclo-ligase) [K01934; EC 6.3.3.2]
* abcc6a (108273058): multidrug resistance-associated protein 1 [K05665; EC 7.6.2.3]
* 108277488: multidrug resistance-associated protein 1 isoform X1 [K05665; EC 7.6.2.3]
* abcc1 (108277493): multidrug resistance-associated protein 1 [K05665; EC 7.6.2.3]
* abcc2 (108260913): canalicular multispecific organic anion transporter 1 isoform X3 [K05666]
* abcc3 (108274010): ATP-binding cassette sub-family C member 3 isoform X1 [K05667]
* abcc5 (108264352): multidrug resistance-associated protein 5 [K05668]
* wu:fb13g09 (108274673): ATP-binding cassette sub-family C member 5 isoform X1 [K05668]
* abcc4 (108273071): multidrug resistance-associated protein 4 isoform X1 [K05673]
* abcg2b (108258688): broad substrate specificity ATP-binding cassette transporter ABCG2b isoform X1 [K05681]
* 108261237: broad substrate specificity ATP-binding cassette transporter ABCG2 isoform X1 [K05681]
* 108262954: broad substrate specificity ATP-binding cassette transporter ABCG2-like [K05681]
* 108262959: broad substrate specificity ATP-binding cassette transporter ABCG2 isoform X1 [K05681]
* abcg2a (108275736): broad substrate specificity ATP-binding cassette transporter ABCG2 [K05681]
* slc22a6l (108278998): solute carrier family 22 member 6 [K08203]
* rtbdn (108272843): retbindin [K13649]
* folr (108277654): folate receptor isoform X2 [K13649]
* slco2b1 (108278876): solute carrier organic anion transporter family member 2B1 isoform X1 [K14352]
* slc19a1 (108273194): reduced folate transporter isoform X4 [K14609]
* zgc:174356 (108269442): proton-coupled folate transporter [K14613]
* slc46a1 (108278182): proton-coupled folate transporter [K14613]
* mthfr (108265037): methylenetetrahydrofolate reductase isoform X1 [K25004; EC 1.5.1.53]
